# Collecting duct acid secretion - Pongo pygmaeus (Bornean orangutan)
KEGG pathway ppyg04966
Organism: Pongo pygmaeus (Bornean orangutan) (Eukaryotes > Animals > Mammals > Primates)
Derived from the reference map by orthology, which does not show that the pathway is active here.
Class: Organismal Systems > Excretory system

Genes:
  ATP4A (129020752): (RefSeq) potassium-transporting ATPase alpha chain 1 [K01542; EC 7.2.2.19]
  ATP4B (129011828): (RefSeq) potassium-transporting ATPase subunit beta [K01543; EC 7.2.2.19]
  ATP6V1A (129033880): (RefSeq) V-type proton ATPase catalytic subunit A [K02145; EC 7.1.2.2]
  ATP6V0D1 (129015630): V-type H+-transporting ATPase subunit d [K02146]
  ATP6V0D2 (129043097): V-type H+-transporting ATPase subunit d [K02146]
  ATP6V1B1 (129030680): V-type H+-transporting ATPase subunit B [K02147]
  ATP6V1B2 (129042470): V-type H+-transporting ATPase subunit B [K02147]
  ATP6V1C2 (129030683): V-type H+-transporting ATPase subunit C [K02148]
  ATP6V1C1 (129042511): V-type H+-transporting ATPase subunit C [K02148]
  ATP6V1D (129012691): V-type H+-transporting ATPase subunit D [K02149]
  ATP6V1E1 (129023038): V-type H+-transporting ATPase subunit E [K02150]
  ATP6V1E2 (129025372): V-type H+-transporting ATPase subunit E [K02150]
  129009845: V-type H+-transporting ATPase subunit F [K02151]
  ATP6V1F (129040353): V-type H+-transporting ATPase subunit F [K02151]
  129006085: V-type H+-transporting ATPase subunit G [K02152]
  129013254: V-type H+-transporting ATPase subunit G [K02152]
  ATP6V1G3 (129032395): V-type H+-transporting ATPase subunit G [K02152]
  129033493: V-type H+-transporting ATPase subunit G [K02152]
  ATP6V1G2 (129038254): V-type H+-transporting ATPase subunit G [K02152]
  ATP6V1G1 (129044194): V-type H+-transporting ATPase subunit G [K02152]
  129007271: V-type H+-transporting ATPase subunit e [K02153]
  129033618: V-type H+-transporting ATPase subunit e [K02153]
  ATP6V0E1 (129036984): V-type H+-transporting ATPase subunit e [K02153]
  129040110: V-type H+-transporting ATPase subunit e [K02153]
  TCIRG1 (129007204): V-type H+-transporting ATPase subunit a [K02154]
  ATP6V0A2 (129010135): V-type H+-transporting ATPase subunit a [K02154]
  ATP6V0A1 (129017276): V-type H+-transporting ATPase subunit a [K02154]
  ATP6V0A4 (129040318): V-type H+-transporting ATPase subunit a [K02154]
  ATP6V0C (129015995): V-type H+-transporting ATPase 16kDa proteolipid subunit [K02155]
  129016773: V-type H+-transporting ATPase 16kDa proteolipid subunit [K02155]
  CLCNKB (129006711): chloride channel Kb [K05018]
  SLC4A1 (129017981): (RefSeq) band 3 anion transport protein isoform X1 [K06573]
  SLC12A7 (129036620): (RefSeq) solute carrier family 12 member 7 isoform X1 [K13627]
  CA2 (129042669): (RefSeq) carbonic anhydrase 2 [K18245; EC 4.2.1.1]
